Organism: Bos taurus. Proteins placed by automatic annotation (unreviewed entries).

Other members. Genes: GK2 (F1MSV5), LOC538702 (F6R214), GK (A0A3Q1LZC0)

Pathway: glycerol degradation via glycerol kinase pathway (polyol metabolism) in Bos taurus.
